Pyridoxal 5'-phosphate salvage in Sesamum indicum

Class: Cofactor metabolism. Proteins placed by automatic annotation (unreviewed entries).

Sub-pathway: pyridoxal 5'-phosphate from pyridoxamine 5'-phosphate
Step 1 of 1: NAD(P)H-hydrate epimerase (EC 5.1.99.6). Genes: LOC105157166 (A0A6I9SP51), LOC105157165 (A0A6I9SRD4)
  (6R)-NADHX = (6S)-NADHX [RHEA:32215]
  (6R)-NADPHX = (6S)-NADPHX [RHEA:32227]
Step 1 of 1: NAD(P)H-hydrate epimerase (EC 5.1.99.6). Genes: LOC105157166 (A0A6I9SW83), LOC105157165 (A0A8M8UXK6)
  (6R)-NADPHX = (6S)-NADPHX [RHEA:32227]
  (6R)-NADHX = (6S)-NADHX [RHEA:32215]

Not placed at a step:
Other members. Genes: LOC105173070 (A0A6I9TZM9)
